One subsystem of Lelliottia_amnigena_S47_bc47__testmultiplegenomes_RAST_fbamodel_SEED_model (TheMEMOLab/SalmonMicrobialGenomeAtlas_SMGA), a genome-scale metabolic model of Lelliottia amnigena: 4 reactions and 4 genes.
The model file names no subsystems; reactions are grouped by the subsystem or pathway that their identifiers have in BiGG, VMH, KEGG or MetaCyc, so a group may be only a fragment of its pathway.

1. dTDP-4-amino-4,6-dideoxy-D-glucose acetyltransferase, EC 2.3.1.-, 2.3.1.210
   Acetyl-CoA + dTDP-4-amino-4,6-dideoxy-D-galactose -> CoA + H+ + dTDP-4-acetamido-4,6-dideoxy-D-galactose  (cytosol_0)
   Genes: Lelliottia_amnigena_S47_bc47__testmultiplegenomes.RAST.CDS.4086

2. dTDP-N-4-acetamido-4,6-dideoxy-D-galactose transferase, EC 2.4.1.-, 2.4.1.325
   dTDP-4-acetamido-4,6-dideoxy-D-galactose + Undecaprenyl-diphospho-N-acetylglucosamine-N-acetylmannosaminuronate <-> dTDP + Undecaprenyl-diphospho N-acetylglucosamine-N-acetylmannosaminuronate-N-acetamido-4,6-dideoxy-D-galactose  (cytosol_0)
   Genes: Lelliottia_amnigena_S47_bc47__testmultiplegenomes.RAST.CDS.4089

3. UDP N acetyl D glucosamine undecaprenyl phosphate N acetyl D glucosamine phosphotransferase, EC 2.7.8.33
   UDP-N-acetylglucosamine + Undecaprenylphosphate <-> UMP + Undecaprenyl diphospho N-acetyl-glucosamine  (cytosol_0)
   Genes: Lelliottia_amnigena_S47_bc47__testmultiplegenomes.RAST.CDS.4081

4. dTDP-4-amino-4,6-dideoxy-D-galactose:2-oxoglutarate aminotransferase, EC 2.6.1.-, 2.6.1.33, 2.6.1.59
   2-Oxoglutarate + dTDP-4-amino-4,6-dideoxy-D-galactose <-> L-Glutamate + dTDP-4-oxo-6-deoxy-D-glucose  (cytosol_0)
   Genes: Lelliottia_amnigena_S47_bc47__testmultiplegenomes.RAST.CDS.4087

Genes: Lelliottia_amnigena_S47_bc47__testmultiplegenomes.RAST.CDS.4086, Lelliottia_amnigena_S47_bc47__testmultiplegenomes.RAST.CDS.4089, Lelliottia_amnigena_S47_bc47__testmultiplegenomes.RAST.CDS.4081, Lelliottia_amnigena_S47_bc47__testmultiplegenomes.RAST.CDS.4087

Subsystem: enterobacterial common antigen biosynthesis